glycine betaine biosynthesis III (plants)

Organism: Amaranthus hypochondriacus
Source: AhypochondriacusCyc enzyme list, placed on PMN pathways by enzyme name (computationally predicted pathway/genome database)

Reaction steps:
1. choline + dioxygen + 2 reduced ferredoxin [iron-sulfur] cluster + 2 H+ => betaine aldehyde hydrate + H2O + 2 oxidized ferredoxin [iron-sulfur] cluster (EC 1.14.15.7; RXN1F-357)
   enzyme: choline monooxygenase, encoded by AH021158, AH005260
2. betaine aldehyde hydrate <=> betaine aldehyde + H2O (RXN-6268; spontaneous)
3. betaine aldehyde + NAD+ + H2O => 2 H+ + glycine betaine + NADH (EC 1.2.1.8; BADH-RXN)
   enzyme: betaine aldehyde dehydrogenase, encoded by AH017325, AH017324

Genes (4): AH021158, AH005260, AH017325, AH017324

Identifier: PWY1F-353
Synonyms: glycine betaine biosynthesis
Pathway class: Betaine Biosynthesis
Linked pathways: choline -> choline biosynthesis I
Evidence in the reference record: computational

Summary (from the reference record of this pathway):
General background Glycine betaine (N,N,N-trimethylglycine) is a very efficient osmolyte found in a wide range of bacteria and plants, where it is accumulated at high cytoplasmic concentrations in response to osmotic stress, to act as an osmoprotectant. In addition to its osmoprotectant activity, glycine betaine is also a potent protectant against mutagenic compounds [PMID 12730887, 15802867] and radiation-induced damage [PMID 12841603]. Glycine betaine can either be taken up directly from the environment, or synthesized. A common biosynthesis pathway for glycine betaine is from choline, utilizing a two-step pathway with betaine aldehyde as intermediate. This pathway is conserved in bacteria and plants, but shows divergence in the enzymes involved. Gram-negative bacteria, Gram-positive bacteria and higher plants all use a betaine aldehyde dehydrogenase (EC 1.2.1.8) to catalyze the conversion of betaine aldehyde to glycine betaine. The choline-to-betaine aldehyde reaction, however, is divergent: Gram-negative bacteria such as E. coli, Pseudomonas aeruginosa, and Synorhizobium meliloti utilize a choline dehydrogenase (EC 1.1.99.1) (see glycine betaine biosynthesis I (Gram-negative bacteria)), Gram-positive bacteria, such as Bacillus subtilis, use an alcohol dehydrogenase (EC 1.1.1.1) (see glycine betaine biosynthesis II (Gram-positive bacteria)), while high plants use a choline monooxygenase (EC 1.14.15.7) (this pathway). Certain Gram-positive bacteria, such as Arthrobacter pascens and Arthrobacter globiformis, as well as the fungus Cylindrocarpon didymun, use yet another enzyme to catalyze this conversion: they use a soluble choline oxidase that catalyzes both steps (see choline degradation II). There exists at least one more variation for the synthesis of glycine betaine, which is found in several halotolerant bacteria. The pathway was found in Halorhodospira halochloris (previously known as Ectothiorhodospira halochloris) and several other organisms, which synthesize glycine betaine from glycine through a series of methylation reactions [PMID 10896953] (see glycine betaine biosynthesis IV (from glycine)). However, since methylation reactions are among the most energy-consuming processes in nature (the regeneration of one active methyl group of S-adenosylmethionine costs the cell 12 ATP equivalents), it is not surprising that this pathway is less common. About this pathway Glycine betain biosynthesis in plants differs from that in bacteria and animal. Plants convert choline to betaine aldehyde by the activity of choline monooxygenase, a Rieske type iron-sulfur-containing enzyme, whereas bacteria and animals catalyze this reaction utilizing either choline dehydrogenase or choline oxidase. The two enzymes of this pathway have been characterized in plants including spinach and sugar beet. Arabidopsis is generally considered a non-glycine betaine accumulating plant [PMID 12192001], yet data suggests the endogenous glycine betaine level can be induced by cold acclimation and water stress [PMID 11378169].
